A KEGG organism pathway
Organism: Akkermansia biwaensis (Prokaryotes > Bacteria > Verrucomicrobiota > Akkermansia)
The steps and any description are KEGG's general ones. This genome's genes are matched to them by orthology.

## Reactions
  trans,trans-Farnesyl diphosphate => Presqualene diphosphate. 2 trans,trans-Farnesyl diphosphate <=> Diphosphate + Presqualene diphosphate (R00702, EC 2.5.1.21). Catalysed by farnesyl-diphosphate farnesyltransferase: Abiwalacus_12990.
  Presqualene diphosphate => Squalene. Presqualene diphosphate + NADPH + H+ <=> Diphosphate + Squalene + NADP+ (R02872, EC 2.5.1.21). Catalysed by farnesyl-diphosphate farnesyltransferase: Abiwalacus_12990.

The pathway described above: Sesquiterpenoid and triterpenoid biosynthesis - Akkermansia biwaensis
KEGG pathway abiw00909
Class: Metabolism > Metabolism of terpenoids and polyketides
